Gut microbiome atlas model msp_0142: Glycerophospholipid metabolism
Organism: Blautia sp. CAG:52 & SG-772 & sp. 2789STDY5834917 (metagenomic species pangenome msp_0142)
18 reactions.
The model file names no subsystems; reactions are grouped by the subsystem or pathway that their identifiers have in BiGG, VMH, KEGG or MetaCyc, so a group may be only a fragment of its pathway.

1. sn-Glycero-3-phosphocholine glycerophosphohydrolase, EC 3.1.4.2, 3.1.4.46
   H2O + Glycerophosphocholine → Glycerol-3-phosphate + Choline  (cytosol)

2. sn-Glycerol-3-phosphate:(acceptor) 2-oxidoreductase, EC 1.1.99.5
   FAD + Glycerol-3-phosphate ⇌ Glycerone-phosphate + FADH2  (cytosol)

3. sn-Glycerol-3-phosphate:NAD+ 2-oxidoreductase, EC 1.1.1.8, 1.1.1.94, 1.1.1.261
   NADH + H+ + Glycerone-phosphate → NAD + Glycerol-3-phosphate  (cytosol)

4. CTP:sn-glycerol-3-phosphate cytidylyltransferase, EC 2.7.7.39
   CTP + Glycerol-3-phosphate ⇌ PPi + CDPglycerol  (cytosol)

5. CDPglycerol phosphoglycerohydrolase, EC 3.6.1.16
   H2O + CDPglycerol → CMP + Glycerol-3-phosphate  (cytosol)

6. CDPdiacylglycerol:sn-glycerol-3-phosphate 3-phosphatidyltransferase, EC 2.7.8.5
   Glycerol-3-phosphate + CDP-diacylglycerol → CMP + Phosphatidylglycerophosphate  (cytosol)

7. sn-Glycero-3-phosphoethanolamine glycerophosphohydrolase, EC 3.1.4.2, 3.1.4.46
   H2O + Glycerophosphoethanolamine → Glycerol-3-phosphate + Aminoethanol  (cytosol)

8. CTP:choline-phosphate cytidylyltransferase, EC 2.7.7.15
   CTP + Phosphocholine ⇌ PPi + CDPcholine  (cytosol)

9. CTP:phosphatidate cytidyltransferase, EC 2.7.7.41
   CTP + 1,2-diacyl-sn-glycerol 3-phosphate ⇌ PPi + CDP-diacylglycerol  (cytosol)

10. rxn06081, EC 2.7.8.-
   CDP-diacylglycerol + Phosphatidylglycerol → CMP + Cardiolipin  (cytosol)

11. cardiolipin synthase, EC 2.7.8.-
   2 Phosphatidylglycerol ⇌ Glycerol + Cardiolipin  (cytosol)

12. Phsophatidyl-L-serine carboxy-lyase, EC 4.1.1.65
   H+ + ps_BS → CO2 + Phosphatidylethanolamine  (cytosol)

13. S-Adenosyl-L-methionine:phosphatidylethanolamine N-methyltransferase, EC 2.1.1.17
   S-Adenosyl-L-methionine + Phosphatidylethanolamine → S-Adenosyl-homocysteine + H+ + Phosphatidyl-N-methylethanolamine  (cytosol)

14. S-Adenosyl-L-methionine:phosphodimethylethanolamine, EC 2.1.1.103
   S-Adenosyl-homocysteine + H+ + Phosphocholine → S-Adenosyl-L-methionine + Phosphodimethylethanolamine  (cytosol)

15. S-Adenosyl-L-methionine:ethanolamine-phosphate N-methyltransferase, EC 2.1.1.103
   S-Adenosyl-L-methionine + Phosphoethanolamine → S-Adenosyl-homocysteine + H+ + N-Methylethanolamine phosphate  (cytosol)

16. S-Adenosyl-L-methionine:phosphatidyl-N-methylethanolamine, EC 2.1.1.71
   S-Adenosyl-homocysteine + H+ + Lecithin → S-Adenosyl-L-methionine + Phosphatidyl-N-dimethylethanolamine  (cytosol)

17. S-Adenosyl-L-methionine:methylethanolamine phosphate, EC 2.1.1.103
   S-Adenosyl-L-methionine + N-Methylethanolamine phosphate → S-Adenosyl-homocysteine + H+ + Phosphodimethylethanolamine  (cytosol)

18. S-Adenosyl-L-methionine:phosphatidyl-N-methylethanolamine, EC 2.1.1.71
   S-Adenosyl-L-methionine + Phosphatidyl-N-methylethanolamine ⇌ S-Adenosyl-homocysteine + Phosphatidyl-N-dimethylethanolamine  (cytosol)